N(7)-methylguanine-tRNA biosynthesis in Sutterella wadsworthensis HGA0223

Class: tRNA modification. Proteins placed by automatic annotation (unreviewed entries).

Member: tRNA (guanine(46)-N(7))-methyltransferase (EC 2.1.1.33). Genes: trmB (HMPREF1476_02109, S3B8F9)
  guanosine(46) in tRNA + S-adenosyl-L-methionine = N(7)-methylguanosine(46) in tRNA + S-adenosyl-L-homocysteine [RHEA:42708]
